Chlorella Ohadii GEM (fayazsoleymani/c_ohadii_GEM): L-phenylalanine biosynthesis I
Organism: Chlorella ohadii
4 reactions and 9 genes.
The model file names no subsystems; reactions are grouped by the subsystem or pathway that their identifiers have in BiGG, VMH, KEGG or MetaCyc, so a group may be only a fragment of its pathway.

1. chorismate mutase
   chorismate -> prephenate  (chloroplast)
   Genes: KAI7844967.1 or KAI7844968.1

2. prephenate dehydratase, EC 4.2.1.51
   prephenate [chloroplast] + H+ [chloroplast] -> pmet_PREPHENATEDEHYDRAT-RXN [0]
   Genes: KAI7844967.1 or KAI7844968.1

3. chorismate mutase_cytoplasm
   chorismate -> prephenate  (cytoplasm)
   Genes: KAI7839998.1

4. phenylalanine transaminase;glutamate:phenylalanine aminotransferase;L-phenylalanine:2-oxoglutarate aminotransferase;L-phenylalanine aminotransferase;L-phenylalanine transaminase;glutamate:phenylpyruvate aminotransferase, EC 2.6.1.1, 2.6.1.57, 2.6.1.27
   L-glutamate + 3-phenyl-2-oxopropanoate -> 2-oxoglutarate + L-phenylalanine  (cytoplasm)
   Genes: (KAI7836238.1 and KAI7840509.1 and KAI7843901.1 and KAI7844946.1) or KAI7841624.1 or KAI7842681.1